A KEGG organism pathway
Organism: Panthera tigris altaica (Amur tiger) (Eukaryotes > Animals > Mammals > Carnivora)
Projected from a reference pathway through KEGG orthologs, so not all of it need apply to this organism.

## Interactions and regulation (reference wiring, genes placed by orthology)
- IFNG activates PSME1/PSME2/PSME3.
- TNF activates PSME1/PSME2/PSME3.
- TAPBP binds 102958279 [MHC1] group (102958279 [MHC1], 102959211 [MHC1], 102961195 [MHC1], 102965588 [MHC1], 102965871 [MHC1], 102970351 [MHC1], 102970631 [MHC1]) and TAP1/TAP2.
- 102958279 [MHC1] group changes state to 102958279 [MHC1] group.
- 102958279 [MHC1] group activates KLRD1/KIR3DL2.
- CD8A/CD8B binds 102958279 [MHC1] group.
- LGMN activates CD74.
- CD74 changes state to CD74.
- CTSB group (CTSB, CTSS, 102950393 [CTSL], 102951600 [CTSL], 102968399 [CTSL], 102968987 [CTSL], 102969290 [CTSL], 102969590 [CTSL], 102970155 [CTSL], 102972109 [CTSL], 107178968 [CTSL]) activates CD74.
- 102954326 [MHC2] group (102954326 [MHC2], 102954602 [MHC2], 102956041 [MHC2], 102956510 [MHC2], 102958869 [MHC2], 102959725 [MHC2], 102960386 [MHC2], 102961248 [MHC2], 102966493 [MHC2], 102966781 [MHC2], 107178930 [MHC2]) activates CD74.
- CD4 binds 102954326 [MHC2] group.
- CIITA activates RFX5/RFXANK/RFXAP, CREB1 and NFYA/NFYB/NFYC.
- 102954326 [MHC2] group changes state to 102954326 [MHC2] group.

## Genes
- CTSB (102968829): cathepsin B [K01363; EC 3.4.22.1]
- 102950393: cathepsin L1 [K01365; EC 3.4.22.15]
- 102951600: cathepsin L1-like [K01365; EC 3.4.22.15]
- 102968399: cathepsin L1-like [K01365; EC 3.4.22.15]
- 102968987: cathepsin L1-like [K01365; EC 3.4.22.15]
- 102969290: cathepsin L1-like [K01365; EC 3.4.22.15]
- 102969590: cathepsin L1-like [K01365; EC 3.4.22.15]
- 102970155: cathepsin L1-like [K01365; EC 3.4.22.15]
- 102972109: cathepsin L1-like [K01365; EC 3.4.22.15]
- 107178968: cathepsin L1-like [K01365; EC 3.4.22.15]
- CTSS (102967913): cathepsin S [K01368; EC 3.4.22.27]
- LGMN (102969813): legumain [K01369; EC 3.4.22.34]
- TNF (102958919): tumor necrosis factor [K03156]
- HSPA8 (102954200): heat shock protein family A (Hsp70) member 8 [K03283]
- 102957873: heat shock cognate 71 kDa protein-like [K03283]
- 102962042: heat shock 70 kDa protein 1B-like [K03283]
- HSPA1L (102971974): heat shock protein family A (Hsp70) member 1 like [K03283]
- HSPA1B (102972455): heat shock protein family A (Hsp70) member 1B [K03283]
- HSP90AB1 (102950898): heat shock protein 90 alpha family class B member 1 [K04079]
- HSP90AA1 (102954497): heat shock protein 90 alpha family class A member 1 [K04079]
- IFNG (102963756): interferon gamma [K04687]
- TAP1 (102969103): transporter 1, ATP binding cassette subfamily B member [K05653; EC 7.4.2.14]
- TAP2 (102958303): transporter 2, ATP binding cassette subfamily B member [K05654; EC 7.4.2.14]
- CREB1 (102971333): cAMP responsive element binding protein 1 [K05870]
- CD4 (102954103): CD4 molecule [K06454]
- CD8A (102963003): CD8a molecule [K06458]
- CD8B (102963282): CD8b molecule [K06459]
- CD74 (102954887): CD74 antigen [K06505]
- KLRD1 (102966502): killer cell lectin-like receptor subfamily D member 1 [K06516]
- PSME1 (102957771): proteasome activator subunit 1 (PA28 alpha) [K06696]
- PSME2 (102957197): proteasome activator subunit 2 (PA28 beta) [K06697]
- PSME3 (102963671): proteasome activator subunit 3 [K06698]
- 102958279: class I histocompatibility antigen, Gogo-B*0101 alpha chain-like [K06751]
- 102959211: H-2 class I histocompatibility antigen, Q10 alpha chain-like [K06751]
- 102961195: HLA class I histocompatibility antigen, A-11 alpha chain-like [K06751]
- 102965588: class I histocompatibility antigen, Gogo-B*0103 alpha chain-like [K06751]
- 102965871: DLA class I histocompatibility antigen, A9/A9 alpha chain-like [K06751]
- 102970351: class I histocompatibility antigen, Gogo-B*0101 alpha chain-like [K06751]
- 102970631: DLA class I histocompatibility antigen, A9/A9 alpha chain-like [K06751]
- 102954326: HLA class II histocompatibility antigen, DP beta 1 chain-like [K06752]
- 102954602: HLA class II histocompatibility antigen, DO alpha chain [K06752]
- 102956041: HLA class II histocompatibility antigen, DM alpha chain [K06752]
- 102956510: HLA class II histocompatibility antigen, DM beta chain [K06752]
- 102958869: HLA class II histocompatibility antigen, DO beta chain-like [K06752]
- 102959725: DLA class II histocompatibility antigen, DR-1 beta chain-like [K06752]
- 102960386: HLA class II histocompatibility antigen, DR alpha chain [K06752]
- 102961248: DLA class II histocompatibility antigen, DR-1 beta chain [K06752]
- 102966493: HLA class II histocompatibility antigen, DP alpha 1 chain [K06752]
- 102966781: DLA class II histocompatibility antigen, DR-1 beta chain-like [K06752]
- 107178930: HLA class II histocompatibility antigen, DR alpha chain-like [K06752]
- KIR3DL2 (102960738): killer cell immunoglobulin-like receptor 3DL [K07980]
- CANX (102964808): calnexin [K08054]
- B2M (102951857): beta-2-microglobulin [K08055]
- PDIA3 (102966352): protein disulfide isomerase family A member 3 [K08056; EC 5.3.4.1]
- CALR (102964419): calreticulin [K08057]
- TAPBP (102949355): TAP binding protein [K08058]
- IFI30 (102968000): interferon, gamma-inducible protein 30 [K08059]
- CIITA (102949369): class II major histocompatibility complex transactivator [K08060; EC 2.7.11.1]
- RFX5 (102955141): regulatory factor X5 [K08061]
- RFXANK (102963393): regulatory factor X associated ankyrin containing protein [K08062]
- RFXAP (102967387): regulatory factor X associated protein [K08063]
- NFYA (102952363): nuclear transcription factor Y subunit alpha [K08064]
- NFYB (102958045): nuclear transcription factor Y subunit beta [K08065]
- NFYC (102958894): nuclear transcription factor Y subunit gamma [K08066]
- HSPA4 (102954567): heat shock protein family A (Hsp70) member 4 [K09489]
- HSPA5 (102953749): heat shock protein family A (Hsp70) member 5 [K09490; EC 5.6.1.10]
- HSPA2 (102969535): heat shock protein family A (Hsp70) member 2 [K26598]
- TAPBPL (102962750): tapasin-related protein [K28445]

The pathway described above: Antigen processing and presentation - Panthera tigris altaica (Amur tiger)
KEGG pathway ptg04612
Class: Organismal Systems > Immune system
